A KEGG organism pathway
Organism: Desulfosporosinus acidiphilus (Prokaryotes > Bacteria > Clostridia > Desulfosporosinus)
Genes are placed on KEGG's reference pathway by orthology. The organism may not use every step.

## Reaction sequence 1 (genes listed for only part of it)
1. Malonyl-[acyl-carrier protein] => Malonyl-[acp] methyl ester. Reaction R09543. No gene is listed for this step.
2. Malonyl-[acp] methyl ester => 3-Ketoglutaryl-[acp] methyl ester. Malonyl-[acp] methyl ester + Malonyl-[acyl-carrier protein] <=> 3-Ketoglutaryl-[acp] methyl ester + CO2 + Acyl-carrier protein (R10115, EC 2.3.1.179). Catalysed by 3-oxoacyl-[acyl-carrier-protein] synthase II: Desaci_3652.
3. 3-Ketoglutaryl-[acp] methyl ester => 3-Hydroxyglutaryl-[acp] methyl ester. 3-Ketoglutaryl-[acp] methyl ester + NADPH + H+ <=> 3-Hydroxyglutaryl-[acp] methyl ester + NADP+ (R10116, EC 1.1.1.100). Catalysed by 3-oxoacyl-[acyl-carrier protein] reductase: Desaci_2606, Desaci_3655, Desaci_2370, Desaci_2711, Desaci_2719.
4. 3-Hydroxyglutaryl-[acp] methyl ester => Enoylglutaryl-[acp] methyl ester. 3-Hydroxyglutaryl-[acp] methyl ester <=> Enoylglutaryl-[acp] methyl ester + H2O (R10117, EC 4.2.1.59). Catalysed by 3-hydroxyacyl-[acyl-carrier-protein] dehydratase: Desaci_4615.
5. Enoylglutaryl-[acp] methyl ester => Glutaryl-[acp] methyl ester. Reaction R10118. No gene is listed for this step.
6. Glutaryl-[acp] methyl ester => 3-Ketopimeloyl-[acp] methyl ester. Glutaryl-[acp] methyl ester + Malonyl-[acyl-carrier protein] <=> 3-Ketopimeloyl-[acp] methyl ester + CO2 + Acyl-carrier protein (R10119, EC 2.3.1.179). Catalysed by 3-oxoacyl-[acyl-carrier-protein] synthase II: Desaci_3652.
7. 3-Ketopimeloyl-[acp] methyl ester => 3-Hydroxypimeloyl-[acp] methyl ester. 3-Ketopimeloyl-[acp] methyl ester + NADPH + H+ <=> 3-Hydroxypimeloyl-[acp] methyl ester + NADP+ (R10120, EC 1.1.1.100). Catalysed by 3-oxoacyl-[acyl-carrier protein] reductase: Desaci_2606, Desaci_3655, Desaci_2370, Desaci_2711, Desaci_2719.
8. 3-Hydroxypimeloyl-[acp] methyl ester => Enoylpimeloyl-[acp] methyl ester. 3-Hydroxypimeloyl-[acp] methyl ester <=> Enoylpimeloyl-[acp] methyl ester + H2O (R10121, EC 4.2.1.59). Catalysed by 3-hydroxyacyl-[acyl-carrier-protein] dehydratase: Desaci_4615.
9. Enoylpimeloyl-[acp] methyl ester => Pimeloyl-[acyl-carrier protein] methyl ester. Reaction R10122. No gene is listed for this step.
10. Pimeloyl-[acyl-carrier protein] methyl ester => Pimeloyl-[acyl-carrier protein]. Reaction R09725. No gene is listed for this step.

## Further reactions
* Dethiobiotin => Biotin. Dethiobiotin + Sulfur donor + 2 S-Adenosyl-L-methionine + 2 e- + 2 H+ <=> Biotin + 2 L-Methionine + 2 5'-Deoxyadenosine (R01078, EC 2.8.1.6). Catalysed by biotin synthase: Desaci_0306.
* Biotin => Biotinyl-5'-AMP. ATP + Biotin <=> Diphosphate + Biotinyl-5'-AMP (R01074, EC 6.3.4.15). Catalysed by BirA family transcriptional regulator, biotin operon repressor / biotin---[acetyl-CoA-carboxylase] ligase: Desaci_0088.
* Biotinyl-5'-AMP => Holo-[carboxylase]. Biotinyl-5'-AMP + Apo-[carboxylase] <=> AMP + Holo-[carboxylase] (R05145, EC 6.3.4.15). Catalysed by BirA family transcriptional regulator, biotin operon repressor / biotin---[acetyl-CoA-carboxylase] ligase: Desaci_0088.

Name of this pathway: Biotin metabolism - Desulfosporosinus acidiphilus
KEGG pathway dai00780
Class: Metabolism > Metabolism of cofactors and vitamins

Biotin (vitamin H or vitamin B7) is the essential cofactor of biotin-dependent carboxylases, such as pyruvate carboxylase and acetyl-CoA carboxylase. Mammals cannot synthesize biotin, while in bacteria, fungi, and plants it is synthesized from pimelate thioester through different pathways. In E. coli and many organisms, pimelate thioester is derived from malonyl-ACP. The pathway starts with the methylation to malonyl-ACP methyl ester, followed by the fatty acid chain elongation cycle to form pimeloyl-ACP methyl ester, which is then demethylated to form pimeloyl-ACP. Pimeloyl-ACP is converted to biotin through the final four steps in the biotin bicyclic ring assembly, which are conserved among biotin-producing organisms. In B. subtilis, biotin is derived from pimeloyl-ACP formed by oxidative cleavage of long-chain acyl-ACPs. Some bacteria synthesize biotin from pimeloyl-CoA derived from pimelate. Biotin is covalently attached to biotin-dependent carboxylase by biotin protein ligase, also known as holocarboxylase synthase in mammals, to form an active holocarboxylase. After degradation of the biotinylated carboxylase into biocytin, it is further degraded by biotinidase to release free biotin, which is recycled in holocarboxylase synthesis. Biotin is catabolized by beta-oxidation of the valeric acid side chain or oxidation of sulfur in the heterocyclic ring.
